DNA replication Initiation

Organism: Ipomoea triloba
Source: Plant Reactome R-ITR-9675824; GO: DNA replication initiation (GO:0006270)

Inferred computationally, by protein orthology, from the curated rice pathway; names of forms and residue numbers follow that pathway's proteins.

Part of: Synthesis of DNA

Steps, following the curated links (steps without a link are placed after those that make their inputs):

Step 1. Formation of GINS complex
Inputs: LOC116007556 + LOC116021207 + Homologues of PSF3 + LOC115999049
Outputs: GINS complex
Location: nucleoplasm
Where:
  Homologues of PSF3 = any of LOC116000109, LOC116016350
  GINS complex = complex of LOC116007556, LOC116021207, Homologues of PSF3, LOC115999049
Next: step 2

Step 2. Recruitment of multiple proteins at replication fork
Inputs: LOC116004235 + GINS complex + MCM2-7 + Replication Fork
Outputs: Unwinding complex at replication fork
Location: nucleoplasm
Where:
  MCM2-7 = complex of LOC116000889, LOC116031998, LOC116003580, LOC116024723, LOC115998152, LOC116005615
  Unwinding complex at replication fork = complex of Replication Fork, LOC116004235, GINS complex, MCM2-7

Step 3. Synthesis of 6-10 nucelotide RNA primer at origin
Inputs: DNA polymerase alpha:primase:POLE:origin complex + NTP
Outputs: POLE + RNA primer:origin duplex:DNA polymerase alpha:primase complex
Location: nucleoplasm
Catalyst: DNA polymerase alpha:primase:POLE:origin complex, DNA-directed RNA polymerase activity (EC 2.7.7.6)
Where:
  DNA polymerase alpha:primase:POLE:origin complex = complex of LOC116018769, LOC116027637, LOC116025711, Ghost homologue of POLA4, 2 Ghost homologue of POLE1, Ghost homologue of POLE2, LOC115997504, origin of replication
  NTP = any of ATP, CTP, GTP, UTP
  POLE = complex of Ghost homologue of POLE1, LOC115997504
  RNA primer:origin duplex:DNA polymerase alpha:primase complex = complex of RNA primer, origin of replication, DNA polymerase alpha:primase
  DNA polymerase alpha:primase = complex of LOC116018769, LOC116027637, LOC116025711, Ghost homologue of POLA4
Follows, from another pathway: Binding of DNA polymerase alpha:primase at origin (in Activation of pre-replication complex)
Next: step 4

Step 4. Synthesis of 20 nucelotide primer at origin
Inputs: RNA primer:origin duplex:DNA polymerase alpha:primase complex + dATP + dCTP + dGTP + dTTP
Outputs: RNA primer:origin duplex:DNA primer
Location: nucleoplasm
Catalyst: DNA polymerase alpha:primase, DNA-directed DNA polymerase activity (EC 2.7.7.7)
Where:
  RNA primer:origin duplex:DNA primer = complex of DNA primer, RNA primer:origin duplex:DNA polymerase alpha:primase complex
Leads on, in another pathway, to: Binding of RFC (in Leading strand synthesis)

Step 5. MCM2-7 mediated fork unwinding
Inputs: Replication Fork
Outputs: Unwound Replication Fork
Location: nucleoplasm
Catalyst: MCM2-7, helicase activity
Leads on, in another pathway, to: Leading strand synthesis; Lagging strand synthesis

Members (16): LOC115997504, LOC115998152, LOC115999049, LOC116000109, LOC116000889, LOC116003580, LOC116004235, LOC116005615, LOC116007556, LOC116016350, LOC116018769, LOC116021207, LOC116024723, LOC116025711, LOC116027637, LOC116031998